# Arginine and proline metabolism - Fusarium falciforme
KEGG pathway ffc00330
Organism: Fusarium falciforme (Eukaryotes > Fungi > Ascomycetes > Sordariomycetes)
The steps and any description are KEGG's general ones. This genome's genes are matched to them by orthology.
Class: Metabolism > Amino acid metabolism

Proline metabolism (module M00972, complete in this genome):
Step 1: L-Ornithine <=> L-Glutamate 5-semialdehyde. L-Ornithine + 2-Oxoglutarate <=> L-Glutamate 5-semialdehyde + L-Glutamate (R00667, EC 2.6.1.13). Catalysed by ornithine--oxo-acid transaminase: NCS54_00264000, NCS54_00894800, NCS54_01036400, NCS54_01377700, NCS54_01454500.
Step 2: L-Glutamate 5-semialdehyde <=> (S)-1-Pyrroline-5-carboxylate. L-Glutamate 5-semialdehyde <=> (S)-1-Pyrroline-5-carboxylate + H2O (R03314). Non-enzymatic.
Step 3: (S)-1-Pyrroline-5-carboxylate <=> L-Proline. L-Proline + NAD+ <=> (S)-1-Pyrroline-5-carboxylate + NADH + H+ (R01248, EC 1.5.1.2). Catalysed by pyrroline-5-carboxylate reductase: NCS54_00587600, NCS54_00757900, NCS54_00766000, NCS54_00933200, NCS54_01255700, NCS54_01344900. Alternatively: L-Proline + NADP+ <=> (S)-1-Pyrroline-5-carboxylate + NADPH + H+ (R01251, EC 1.5.1.2). Catalysed by pyrroline-5-carboxylate reductase: NCS54_00587600, NCS54_00757900, NCS54_00766000, NCS54_00933200, NCS54_01255700, NCS54_01344900.
Step 4: L-Proline => (S)-1-Pyrroline-5-carboxylate. L-Proline + Quinone <=> (S)-1-Pyrroline-5-carboxylate + Hydroquinone (R01253, EC 1.5.5.2). Catalysed by proline dehydrogenase: NCS54_00509200.

Proline biosynthesis, glutamate => proline (module M00015, complete in this genome):
Step 1: L-Glutamate => L-Glutamyl 5-phosphate. ATP + L-Glutamate <=> ADP + L-Glutamyl 5-phosphate (R00239, EC 2.7.2.11). Catalysed by glutamate 5-kinase: NCS54_00572700.
Step 2: L-Glutamyl 5-phosphate => L-Glutamate 5-semialdehyde. L-Glutamate 5-semialdehyde + Orthophosphate + NADP+ <=> L-Glutamyl 5-phosphate + NADPH + H+ (R03313, EC 1.2.1.41). Catalysed by glutamate-5-semialdehyde dehydrogenase: NCS54_00708200.
Step 3: L-Glutamate 5-semialdehyde <=> (S)-1-Pyrroline-5-carboxylate. L-Glutamate 5-semialdehyde <=> (S)-1-Pyrroline-5-carboxylate + H2O (R03314). Non-enzymatic.
Step 4: (S)-1-Pyrroline-5-carboxylate <=> L-Proline. Reaction R01251 (NCS54_00587600, NCS54_00757900, NCS54_00766000, NCS54_00933200, NCS54_01255700, NCS54_01344900), as in step 3 of module M00972.

Polyamine biosynthesis, arginine => ornithine => putrescine (module M00134, complete in this genome):
Step 1: L-Arginine => L-Ornithine. L-Arginine + H2O <=> L-Ornithine + Urea (R00551, EC 3.5.3.1). Catalysed by arginase: NCS54_00030200, NCS54_00641100, NCS54_01009300, NCS54_01376300.
Step 2: L-Ornithine => Putrescine. L-Ornithine <=> Putrescine + CO2 (R00670, EC 4.1.1.17). Catalysed by ornithine decarboxylase: NCS54_01177200.

Polyamine biosynthesis, arginine => agmatine => putrescine => spermidine (module M00133, partly present):
Step 1: L-Arginine => Agmatine. Reaction R00566. No gene is listed for this step.
Step 2: Agmatine => Putrescine. Reaction R01157. No gene is listed for this step.
Step 3: New starting compound: S-Adenosyl-L-methionine => S-Adenosylmethioninamine. S-Adenosyl-L-methionine + H+ <=> S-Adenosylmethioninamine + CO2 (R00178, EC 4.1.1.50). Catalysed by S-adenosylmethionine decarboxylase: NCS54_00996500.
Step 4: S-Adenosylmethioninamine + Putrescine => Spermidine. S-Adenosylmethioninamine + Putrescine <=> 5'-Methylthioadenosine + Spermidine (R01920, EC 2.5.1.16). Catalysed by spermidine synthase: NCS54_00682800.

GABA biosynthesis, eukaryotes, putrescine => GABA (module M00135, partly present):
Step 1: Putrescine => N-Acetylputrescine. Reaction R01156. No gene is listed for this step.
Step 2: N-Acetylputrescine => N4-Acetylaminobutanal. N-Acetylputrescine + H2O + Oxygen <=> N4-Acetylaminobutanal + Ammonia + Hydrogen peroxide (R04025, EC 1.4.3.4). Catalysed by monoamine oxidase: NCS54_00494900, NCS54_00755000.
Step 3: N4-Acetylaminobutanal => 4-Acetamidobutanoate. N4-Acetylaminobutanal + NAD+ + H2O <=> 4-Acetamidobutanoate + NADH + H+ (R05050, EC 1.2.1.3). Catalysed by aldehyde dehydrogenase (NAD+): NCS54_00131300, NCS54_00167100, NCS54_00202000, NCS54_00354400, NCS54_00480100, NCS54_00718300, NCS54_00751900, NCS54_00765900, NCS54_00787000, NCS54_00805500, NCS54_00865300, NCS54_00960300, NCS54_01074100, NCS54_01205200, NCS54_01254500, NCS54_01509000.
Step 4: 4-Acetamidobutanoate => 4-Aminobutanoate. Reaction R01987. No gene is listed for this step.

Further reactions:
* L-Glutamate 5-semialdehyde => L-Glutamate. L-Glutamate 5-semialdehyde + NADP+ + H2O <=> L-Glutamate + NADPH + H+ (R13148, EC 1.2.1.88). Catalysed by 1-pyrroline-5-carboxylate dehydrogenase: NCS54_00177400, NCS54_00758600, NCS54_00999400, NCS54_01232000, NCS54_01255400, NCS54_01344700, NCS54_01448300.
* 4-Guanidinobutanamide => 4-Guanidinobutanoate. 4-Guanidinobutanamide + H2O <=> 4-Guanidinobutanoate + Ammonia (R03180, EC 3.5.1.4). Catalysed by amidase: NCS54_00172500, NCS54_00193200, NCS54_00201200, NCS54_00224200, NCS54_00330000, NCS54_00347800, NCS54_00446800, NCS54_00758900, NCS54_00762300, NCS54_00778000, NCS54_00876700, NCS54_00901700, NCS54_00960100, NCS54_01008700, NCS54_01091300, NCS54_01271400, NCS54_01321400, NCS54_01489100, NCS54_01496600.
* Agmatine => N-Carbamoylputrescine. Agmatine + H2O <=> N-Carbamoylputrescine + Ammonia (R01416, EC 3.5.3.12). Catalysed by agmatine deiminase: NCS54_00325500, NCS54_01419700.
* 4-Aminobutyraldehyde => 4-Aminobutanoate. 4-Aminobutyraldehyde + NADP+ + H2O <=> 4-Aminobutanoate + NADPH + H+ (R01986, EC 1.2.1.3). Catalysed by aldehyde dehydrogenase (NAD+): NCS54_00131300, NCS54_00167100, NCS54_00202000, NCS54_00354400, NCS54_00480100, NCS54_00718300, NCS54_00751900, NCS54_00765900, NCS54_00787000, NCS54_00805500, NCS54_00865300, NCS54_00960300, NCS54_01074100, NCS54_01205200, NCS54_01254500, NCS54_01509000.
* 4-Aminobutyraldehyde => 4-Aminobutanoate. 4-Aminobutyraldehyde + NAD+ + H2O <=> 4-Aminobutanoate + NADH + H+ (R02549, EC 1.2.1.3). Catalysed by aldehyde dehydrogenase (NAD+): NCS54_00131300, NCS54_00167100, NCS54_00202000, NCS54_00354400, NCS54_00480100, NCS54_00718300, NCS54_00751900, NCS54_00765900, NCS54_00787000, NCS54_00805500, NCS54_00865300, NCS54_00960300, NCS54_01074100, NCS54_01205200, NCS54_01254500, NCS54_01509000.
* Spermidine => 4-Aminobutyraldehyde. Spermidine + Oxygen + H2O <=> 1,3-Diaminopropane + 4-Aminobutyraldehyde + Hydrogen peroxide (R01914, EC 1.5.3.14). Catalysed by polyamine oxidase: NCS54_00192400, NCS54_01352700.
* Spermine => Spermidine. Spermine + Oxygen + H2O <=> Spermidine + 3-Aminopropanal + Hydrogen peroxide (R09076, EC 1.5.3.16). Catalysed by polyamine oxidase: NCS54_00192400, NCS54_01352700.
* L-Glutamate 5-semialdehyde => L-Glutamate. L-Glutamate 5-semialdehyde + NAD+ + H2O <=> L-Glutamate + NADH + H+ (R00245, EC 1.2.1.88). Catalysed by 1-pyrroline-5-carboxylate dehydrogenase: NCS54_00177400, NCS54_00758600, NCS54_00999400, NCS54_01232000, NCS54_01255400, NCS54_01344700, NCS54_01448300.
* (S)-1-Pyrroline-5-carboxylate => L-Glutamate. (S)-1-Pyrroline-5-carboxylate + NAD+ + 2 H2O <=> L-Glutamate + NADH + H+ (R00707, EC 1.2.1.88). Catalysed by 1-pyrroline-5-carboxylate dehydrogenase: NCS54_00177400, NCS54_00758600, NCS54_00999400, NCS54_01232000, NCS54_01255400, NCS54_01344700, NCS54_01448300.
* L-Proline => Hydroxyproline. L-Proline + 2-Oxoglutarate + Oxygen <=> Hydroxyproline + Succinate + CO2 (R01252, EC 1.14.11.2). Catalysed by prolyl 4-hydroxylase: NCS54_01043900.
* L-1-Pyrroline-3-hydroxy-5-carboxylate => Hydroxyproline. Hydroxyproline + NAD+ <=> L-1-Pyrroline-3-hydroxy-5-carboxylate + NADH + H+ (R03291, EC 1.5.1.2). Catalysed by pyrroline-5-carboxylate reductase: NCS54_00587600, NCS54_00757900, NCS54_00766000, NCS54_00933200, NCS54_01255700, NCS54_01344900.
* L-1-Pyrroline-3-hydroxy-5-carboxylate => Hydroxyproline. Hydroxyproline + NADP+ <=> L-1-Pyrroline-3-hydroxy-5-carboxylate + NADPH + H+ (R03293, EC 1.5.1.2). Catalysed by pyrroline-5-carboxylate reductase: NCS54_00587600, NCS54_00757900, NCS54_00766000, NCS54_00933200, NCS54_01255700, NCS54_01344900.
* L-4-Hydroxyglutamate semialdehyde => L-erythro-4-Hydroxyglutamate. L-erythro-4-Hydroxyglutamate + NADH + H+ <=> L-4-Hydroxyglutamate semialdehyde + NAD+ + H2O (R05051, EC 1.2.1.88). Catalysed by 1-pyrroline-5-carboxylate dehydrogenase: NCS54_00177400, NCS54_00758600, NCS54_00999400, NCS54_01232000, NCS54_01255400, NCS54_01344700, NCS54_01448300.
* L-erythro-4-Hydroxyglutamate => (4R)-4-Hydroxy-2-oxoglutarate. L-erythro-4-Hydroxyglutamate + 2-Oxoglutarate <=> (4R)-4-Hydroxy-2-oxoglutarate + L-Glutamate (R05052, EC 2.6.1.1). Catalysed by aspartate aminotransferase, cytoplasmic: NCS54_00257800, NCS54_01349000; aspartate aminotransferase, mitochondrial: NCS54_00669400.
* (4R)-4-Hydroxy-2-oxoglutarate => Glyoxylate + Pyruvate. (4R)-4-Hydroxy-2-oxoglutarate <=> Pyruvate + Glyoxylate (R00471, EC 4.1.3.16). Catalysed by 4-hydroxy-2-oxoglutarate aldolase: NCS54_00134900, NCS54_00224900, NCS54_00296900, NCS54_00732200, NCS54_00892300, NCS54_01241800, NCS54_01344500, NCS54_01404400.
* L-1-Pyrroline-3-hydroxy-5-carboxylate => L-erythro-4-Hydroxyglutamate. L-1-Pyrroline-3-hydroxy-5-carboxylate + NAD+ + 2 H2O <=> L-erythro-4-Hydroxyglutamate + NADH + H+ (R04444, EC 1.2.1.88). Catalysed by 1-pyrroline-5-carboxylate dehydrogenase: NCS54_00177400, NCS54_00758600, NCS54_00999400, NCS54_01232000, NCS54_01255400, NCS54_01344700, NCS54_01448300.
* L-1-Pyrroline-3-hydroxy-5-carboxylate => L-erythro-4-Hydroxyglutamate. L-1-Pyrroline-3-hydroxy-5-carboxylate + NADP+ + 2 H2O <=> L-erythro-4-Hydroxyglutamate + NADPH + H+ (R04445, EC 1.2.1.88). Catalysed by 1-pyrroline-5-carboxylate dehydrogenase: NCS54_00177400, NCS54_00758600, NCS54_00999400, NCS54_01232000, NCS54_01255400, NCS54_01344700, NCS54_01448300.
* D-Proline => 1-Pyrroline-2-carboxylate. D-Proline + Oxygen <=> 1-Pyrroline-2-carboxylate + Hydrogen peroxide (R02894, EC 1.4.3.3). Catalysed by D-amino-acid oxidase: NCS54_00007200, NCS54_00231500, NCS54_00341000, NCS54_00346500, NCS54_00456200, NCS54_00480500, NCS54_00498900, NCS54_00895600, NCS54_00983300, NCS54_00983400, NCS54_01172100.
* trans-3-Hydroxy-L-proline => 1-Pyrroline-2-carboxylate. trans-3-Hydroxy-L-proline <=> 1-Pyrroline-2-carboxylate + H2O (R04374, EC 4.2.1.77). Catalysed by trans-L-3-hydroxyproline dehydratase: NCS54_00971900, NCS54_01110300, NCS54_01223000, NCS54_01296800.
* cis-3-Hydroxy-L-proline => 1-Pyrroline-2-carboxylate. cis-3-Hydroxy-L-proline <=> 1-Pyrroline-2-carboxylate + H2O (R11625, EC 4.2.1.171). Catalysed by cis-L-3-hydroxyproline dehydratase: NCS54_00212200, NCS54_00358700.

Other genes on the map:
* NCS54_00673200: Putative agmatinase 1 [K25365; EC 3.5.3.7, 3.5.3.10]
* NCS54_01046600: Hypothetical protein [K25365; EC 3.5.3.7, 3.5.3.10]
* NCS54_01454800: Arginase/deacetylase [K25365; EC 3.5.3.7, 3.5.3.10]

Modules complete in this genome:
* Polyamine biosynthesis, arginine => ornithine => putrescine (M00134)
* Proline biosynthesis, glutamate => proline (M00015)
* Proline degradation, proline => glutamate (M00970)
* Proline metabolism (M00972)
